1-deoxy-D-xylulose 5-phosphate biosynthesis in Marinitenerispora sediminis

Class: Metabolic intermediate biosynthesis. Proteins placed by automatic annotation (unreviewed entries).

Sub-pathway: 1-deoxy-D-xylulose 5-phosphate from D-glyceraldehyde 3-phosphate and pyruvate
Step 1 of 1: 1-deoxy-D-xylulose-5-phosphate synthase (EC 2.2.1.7). Genes: dxs (DEF24_05530, A0A368T934)
  D-glyceraldehyde 3-phosphate + pyruvate + H(+) = 1-deoxy-D-xylulose 5-phosphate + CO2 [RHEA:12605]
